MapMan bin: DNA damage response > interstrand crosslink (ICL) repair > dsDNA helicase (FANCJ)
Species: Solanum lycopersicum
Database: MapMan bin assignment (PLAZA 5.0)
Identifier: 14.8.2
Parent bin: DNA damage response > interstrand crosslink (ICL) repair

Genes assigned to this bin (1):
- LOC101255547 (uncharacterized LOC101255547)
